# NOL6
Organism: Homo sapiens

Predicted complexes listed under this subunit:
WDR46, NOL6, RRP7A, ZFP37 [hu.MAP2]
SPARC, APEH, LMNB2, NOL6, RRP7A [hu.MAP2]
HT_SC_Cluster136: NOL6, RRP7A [Compleat, hu.MAP, hu.MAP2]